MapMan bin: Cell wall organisation > cellulose > cellulose synthase complex (CSC) > CSC components
Species: Anthoceros agrestis
Database: MapMan bin assignment (PLAZA 5.0)
Identifier: 21.1.1.1
Parent bin: Cell wall organisation > cellulose > cellulose synthase complex (CSC)
Child terms with annotated genes: Cell wall organisation > cellulose > cellulose synthase complex (CSC) > CSC components > cellulose synthase (CesA) (1); Cell wall organisation > cellulose > cellulose synthase complex (CSC) > CSC components > class-A endo-1,4-beta-glucanase (KOR) (1)

Cell wall organisation > cellulose > cellulose synthase complex (CSC) > CSC components > cellulose synthase (CesA) (1):
- AagrBONN_evm.TU.Sc2ySwM_228.2986

Cell wall organisation > cellulose > cellulose synthase complex (CSC) > CSC components > class-A endo-1,4-beta-glucanase (KOR) (1):
- AagrBONN_evm.TU.Sc2ySwM_368.1578
